A KEGG organism pathway
Organism: Polaribacter batillariae (Prokaryotes > Bacteria > Bacteroidota > Polaribacter)
Genes are placed on KEGG's reference pathway by orthology. The organism may not use every step.

Reaction sequence 1 (genes listed for only part of it)
1) Sulfur-carrier protein => Adenylyl-[sulfur-carrier protein]. Reaction R07459. No gene is listed for this step.
2) Adenylyl-[sulfur-carrier protein] => Thiocarboxy-[sulfur-carrier protein]. Reaction R07461. No gene is listed for this step.
3) New starting compound: L-Tyrosine => Iminoglycine. L-Tyrosine + S-Adenosyl-L-methionine + Reduced acceptor <=> Iminoglycine + 4-Cresol + 5'-Deoxyadenosine + L-Methionine + Acceptor (R10246, EC 4.1.99.19). Catalysed by 2-iminoacetate synthase: thiH (JL193_01415).
4) 1-Deoxy-D-xylulose 5-phosphate + Iminoglycine + Thiocarboxy-[sulfur-carrier protein] => 2-[(2R,5Z)-2-Carboxy-4-methylthiazol-5(2H)-ylidene]ethyl phosphate. 1-Deoxy-D-xylulose 5-phosphate + Iminoglycine + Thiocarboxy-[sulfur-carrier protein] <=> 2-[(2R,5Z)-2-Carboxy-4-methylthiazol-5(2H)-ylidene]ethyl phosphate + Sulfur-carrier protein + 2 H2O (R10247, EC 2.8.1.10). Catalysed by thiazole synthase: JL193_01420.
5) 2-[(2R,5Z)-2-Carboxy-4-methylthiazol-5(2H)-ylidene]ethyl phosphate => 2-(2-Carboxy-4-methylthiazol-5-yl)ethyl phosphate. Reaction R09977. No gene is listed for this step.
6) New starting compound: Aminoimidazole ribotide => 4-Amino-2-methyl-5-(phosphooxymethyl)pyrimidine. Aminoimidazole ribotide + S-Adenosyl-L-methionine <=> 4-Amino-2-methyl-5-(phosphooxymethyl)pyrimidine + 5'-Deoxyadenosine + L-Methionine + Formate + CO (R03472, EC 4.1.99.17). Catalysed by phosphomethylpyrimidine synthase: thiC (JL193_01440).
7) 4-Amino-2-methyl-5-(phosphooxymethyl)pyrimidine => 4-Amino-5-hydroxymethyl-2-methylpyrimidine diphosphate. ATP + 4-Amino-2-methyl-5-(phosphooxymethyl)pyrimidine <=> ADP + 4-Amino-5-hydroxymethyl-2-methylpyrimidine diphosphate (R04509, EC 2.7.4.7). Catalysed by hydroxymethylpyrimidine/phosphomethylpyrimidine kinase: JL193_01430.
8) 4-Amino-5-hydroxymethyl-2-methylpyrimidine diphosphate + 2-(2-Carboxy-4-methylthiazol-5-yl)ethyl phosphate => Thiamin monophosphate. 4-Amino-5-hydroxymethyl-2-methylpyrimidine diphosphate + 2-(2-Carboxy-4-methylthiazol-5-yl)ethyl phosphate <=> Thiamin monophosphate + Diphosphate + CO2 (R10712, EC 2.5.1.3). Catalysed by thiamine-phosphate pyrophosphorylase: thiE (JL193_01425), JL193_01435.
9) Thiamin monophosphate => Thiamin diphosphate. ATP + Thiamin monophosphate <=> ADP + Thiamin diphosphate (R00617, EC 2.7.4.16). Catalysed by thiamine-monophosphate kinase: thiL (JL193_09980).

Reaction sequence 2 (genes listed for only part of it)
1) 5-(2-Hydroxyethyl)-4-methylthiazole => 4-Methyl-5-(2-phosphooxyethyl)thiazole. Reaction R04448. No gene is listed for this step.
2) New starting compound: 4-Amino-5-hydroxymethyl-2-methylpyrimidine => 4-Amino-2-methyl-5-(phosphooxymethyl)pyrimidine. ATP + 4-Amino-5-hydroxymethyl-2-methylpyrimidine <=> ADP + 4-Amino-2-methyl-5-(phosphooxymethyl)pyrimidine (R03471, EC 2.7.1.49). Catalysed by hydroxymethylpyrimidine/phosphomethylpyrimidine kinase: JL193_01430.
3) 4-Amino-2-methyl-5-(phosphooxymethyl)pyrimidine => 4-Amino-5-hydroxymethyl-2-methylpyrimidine diphosphate. Reaction R04509 (JL193_01430), as in step 7 of reaction sequence 1.
4) 4-Amino-5-hydroxymethyl-2-methylpyrimidine diphosphate + 4-Methyl-5-(2-phosphooxyethyl)thiazole => Thiamin monophosphate. 4-Amino-5-hydroxymethyl-2-methylpyrimidine diphosphate + 4-Methyl-5-(2-phosphooxyethyl)thiazole <=> Diphosphate + Thiamin monophosphate (R03223, EC 2.5.1.3). Catalysed by thiamine-phosphate pyrophosphorylase: thiE, JL193_01435.

Further reactions
* Thiamin monophosphate => Thiamine. Thiamin monophosphate + H2O <=> Thiamine + Orthophosphate (R02135, EC 3.1.3.100). Catalysed by ribosome biogenesis GTPase / thiamine phosphate phosphatase: rsgA (JL193_05420).
* Thiamin diphosphate => Thiamin monophosphate. Thiamin diphosphate + H2O <=> Thiamin monophosphate + Orthophosphate (R00615, EC 3.6.1.-). Catalysed by ribosome biogenesis GTPase / thiamine phosphate phosphatase: rsgA.
* Thiamin diphosphate => Thiamin triphosphate. Thiamin diphosphate + ADP <=> Thiamin triphosphate + AMP (R11319, EC 2.7.4.3). Catalysed by adenylate kinase: JL193_04870.
* D-Glyceraldehyde 3-phosphate + Pyruvate => 1-Deoxy-D-xylulose 5-phosphate. Pyruvate + D-Glyceraldehyde 3-phosphate <=> 1-Deoxy-D-xylulose 5-phosphate + CO2 (R05636, EC 2.2.1.7). Catalysed by 1-deoxy-D-xylulose-5-phosphate synthase: JL193_07835.
* [Enzyme]-cysteine + L-Cysteine => [Enzyme]-S-sulfanylcysteine. [Enzyme]-cysteine + L-Cysteine <=> [Enzyme]-S-sulfanylcysteine + L-Alanine (R07460, EC 2.8.1.7). Catalysed by cysteine desulfurase: JL193_03170.

Name of this pathway: Thiamine metabolism - Polaribacter batillariae
KEGG pathway pbat00730
Class: Metabolism > Metabolism of cofactors and vitamins
